A KEGG organism pathway
Organism: Thermochromatium tepidum (Prokaryotes > Bacteria > other Gammaproteobacteria > Thermochromatium)
Derived from the reference map by orthology, which does not show that the pathway is active here.

Reaction sequence 1:
1. D-Glucose 1-phosphate => dTDP-glucose. dTTP + D-Glucose 1-phosphate <=> Diphosphate + dTDP-glucose (R02328, EC 2.7.7.24). Catalysed by glucose-1-phosphate thymidylyltransferase: rfbA (E6P07_11555).
2. dTDP-glucose => dTDP-4-oxo-6-deoxy-D-glucose. dTDP-glucose <=> dTDP-4-oxo-6-deoxy-D-glucose + H2O (R06513, EC 4.2.1.46). Catalysed by dTDP-glucose 4,6-dehydratase: rfbB (E6P07_11550).
3. dTDP-4-oxo-6-deoxy-D-glucose <=> dTDP-4-dehydro-beta-L-rhamnose (R06514, EC 5.1.3.13). Catalysed by dTDP-4-dehydrorhamnose 3,5-epimerase: E6P07_11350, rfbC (E6P07_11560).
4. dTDP-4-dehydro-beta-L-rhamnose => dTDP-L-rhamnose. dTDP-L-rhamnose + NADP+ <=> dTDP-4-dehydro-beta-L-rhamnose + NADPH + H+ (R02777, EC 1.1.1.133). Catalysed by dTDP-4-dehydrorhamnose reductase: rfbD (E6P07_11565).

Further reactions:
D-Glucose 1-phosphate <=> D-Glucose 6-phosphate (R08639, EC 5.4.2.2). Catalysed by phosphoglucomutase: E6P07_08160.
1D-myo-Inositol 3-phosphate => myo-Inositol. 1D-myo-Inositol 3-phosphate + H2O <=> myo-Inositol + Orthophosphate (R01187, EC 3.1.3.25). Catalysed by myo-inositol-1(or 4)-monophosphatase: E6P07_02385, E6P07_03010.
D-Glucose => D-Glucose 6-phosphate. ATP + D-Glucose <=> ADP + D-Glucose 6-phosphate (R00299, EC 2.7.1.2). Catalysed by glucokinase: glk (E6P07_04835).

Name of this pathway: Streptomycin biosynthesis - Thermochromatium tepidum
KEGG pathway ttp00521
Class: Metabolism > Biosynthesis of other secondary metabolites

Modules complete in this genome:
dTDP-L-Rha biosynthesis, Glc-1P => dTDP-L-Rha (M00793)
